Glycosylphosphatidylinositol-anchor biosynthesis in Operophtera brumata

Class: Glycolipid biosynthesis. Proteins placed by automatic annotation (unreviewed entries).

Other members. Genes: OBRU01_26220 (A0A0L7K3A9), OBRU01_24782 (A0A0L7KKE6), OBRU01_08362 (A0A0L7KLE8), OBRU01_19554 (A0A0L7KQ62), OBRU01_21180 (A0A0L7KTT6), OBRU01_19104 (A0A0L7KXX8), OBRU01_10962 (A0A0L7L331), OBRU01_07324 (A0A0L7LJ24), OBRU01_07219 (A0A0L7LJR7), OBRU01_06788 (A0A0L7LKZ4), OBRU01_05339 (A0A0L7LNH8), OBRU01_01380 (A0A0L7LT50)
